Target: Rnf11l2
Organism: Rattus norvegicus (translated from human by orthology)
Evidence: text mining, prediction, high-throughput screens or automatic expansion of pathway diagrams; not curated as such by hand
Identifier: A0A8I6AJA6

Text-mined or predicted regulation:
Transcription factors without a cited paper, each regulates transcription of Rnf11l2: Egr1, Ets1, Foxa1, Hnf4a, Tfap2c [PAZAR, DoRothEA confidence D]